Glycerophospholipid metabolism in Clostridium sticklandii DSM 519 (part 2 of 2)
Subsystem of AGORA2 Clostridium sticklandii DSM 519, a genome-scale metabolic model of Clostridium sticklandii DSM 519, version 2.01. It holds 161 reactions and 17 genes.

82. anteisoheptadecanoyl-phosphatidic acid phosphatase, EC 3.1.3.4
   H2O + 1,2-dianteisoheptadecanoyl-sn-glycerol 3-phosphate (14-methyl-hexadecanoyl, anteiso-C17) → 1,2-Dianteisoheptadecanoyl-sn-glycerol + phosphate  (cytosol)

83. anteisoheptadecanoyl-UDP-glucosyltransferase (monoglucosyl)
   1,2-Dianteisoheptadecanoyl-sn-glycerol + UDPglucose ⇌ H+ + Monoglucosyl-1,2 dianteisoheptadecanoylglycerol + UDP  (cytosol)

84. anteisoheptadecanoyl-UDP-glucosyltransferase (diglucosyl)
   Monoglucosyl-1,2 dianteisoheptadecanoylglycerol + UDPglucose ⇌ Diglucosyl-1,2 dianteisoheptadecanoylglycerol + H+ + UDP  (cytosol)

85. anteisoheptadecanoyl-Diacylglycerol kinase, EC 2.7.1.107
   1,2-Dianteisoheptadecanoyl-sn-glycerol + ATP → ADP + H+ + 1,2-dianteisoheptadecanoyl-sn-glycerol 3-phosphate (14-methyl-hexadecanoyl, anteiso-C17)  (cytosol)
   Genes: g.1828.peg.922

86. isotetradecanoyl-glycerol-3-phosphate O-acyltransferase, EC 2.3.1.15
   Glycerol 3-phosphate + H+ + fa1coa,Iso-C14:0 CoA Isotetradecanoyl-CoA → 1-isotetradecanoyl-sn-glycerol 3-phosphate (12-methyl-tridecanoyl, iso-C14) + CoA  (cytosol)
   Genes: g.1828.peg.625 and g.1828.peg.74

87. isotetradecanoyl-1-acylglycerol-3-phosphate O-acyltransferase, EC 2.3.1.51
   1-isotetradecanoyl-sn-glycerol 3-phosphate (12-methyl-tridecanoyl, iso-C14) + fa1coa,Iso-C14:0 CoA Isotetradecanoyl-CoA → CoA + H+ + 1,2-diisotetradecanoyl-sn-glycerol 3-phosphate (12-methyl-tridecanoyl, iso-C14)  (cytosol)
   Genes: g.1828.peg.367

88. isotetradecanoyl-phosphatidate cytidylyltransferase, EC 2.7.7.41
   CTP + H+ + 1,2-diisotetradecanoyl-sn-glycerol 3-phosphate (12-methyl-tridecanoyl, iso-C14) → CDP-1,2-diisotetradecanoylglycerol (12-methyl-tridecanoyl, iso-C14) + Diphosphate  (cytosol)
   Genes: g.1828.peg.153

89. isotetradecanoyl-CDPdiacylglycerolsn-glycerol-3-phosphate 3-phosphatidyltransferase, EC 2.7.8.5
   CDP-1,2-diisotetradecanoylglycerol (12-methyl-tridecanoyl, iso-C14) + Glycerol 3-phosphate → CMP + H+ + Phosphatidylglycerophosphate (12-methyltridecanoyl, iso-C14)  (cytosol)
   Genes: g.1828.peg.2420 or g.1828.peg.195

90. isotetradecanoyl-Phosphatidylglycerophosphate phosphohydrolase, EC 3.1.3.27
   H2O + Phosphatidylglycerophosphate (12-methyltridecanoyl, iso-C14) → Phosphatidylglycerol (12-methyltridecanoyl, iso-C14) + phosphate  (cytosol)
   Genes: g.1828.peg.228

91. isopentadecanoyl-glycerol-3-phosphate O-acyltransferase, EC 2.3.1.15
   Glycerol 3-phosphate + H+ + fa3coa,Iso-C15:0 CoA Isopentadecanoyl-CoA → 1-isopentadecanoyl-sn-glycerol 3-phosphate (13-methyl-tetradecanoyl, iso-C15) + CoA  (cytosol)
   Genes: g.1828.peg.74 and g.1828.peg.625

92. isopentadecanoyl-1-acylglycerol-3-phosphate O-acyltransferase, EC 2.3.1.51
   1-isopentadecanoyl-sn-glycerol 3-phosphate (13-methyl-tetradecanoyl, iso-C15) + fa3coa,Iso-C15:0 CoA Isopentadecanoyl-CoA → CoA + H+ + 1,2-diisopentadecanoyl-sn-glycerol 3-phosphate (13-methyl-tetradecanoyl, iso-C15)  (cytosol)
   Genes: g.1828.peg.367

93. isopentadecanoyl-phosphatidate cytidylyltransferase, EC 2.7.7.41
   CTP + H+ + 1,2-diisopentadecanoyl-sn-glycerol 3-phosphate (13-methyl-tetradecanoyl, iso-C15) → CDP-1,2-diisopentadecanoylglycerol (13-methyl-tetradecanoyl, iso-C15) + Diphosphate  (cytosol)
   Genes: g.1828.peg.153

94. isopentadecanoyl-CDPdiacylglycerolsn-glycerol-3-phosphate 3-phosphatidyltransferase, EC 2.7.8.5
   CDP-1,2-diisopentadecanoylglycerol (13-methyl-tetradecanoyl, iso-C15) + Glycerol 3-phosphate → CMP + H+ + Phosphatidylglycerophosphate (13-methyltetradecanoyl, iso-C15)  (cytosol)
   Genes: g.1828.peg.195 or g.1828.peg.2420

95. isopentadecanoyl-Phosphatidylglycerophosphate phosphohydrolase, EC 3.1.3.27
   H2O + Phosphatidylglycerophosphate (13-methyltetradecanoyl, iso-C15) → Phosphatidylglycerol (13-methyltetradecanoyl, iso-C15) + phosphate  (cytosol)
   Genes: g.1828.peg.228

96. isohexadecanoyl-glycerol-3-phosphate O-acyltransferase, EC 2.3.1.15
   Glycerol 3-phosphate + H+ + fa6coa,Iso-C16:0 CoA Isohexadecanoyl-CoA → 1-isohexadecanoyl-sn-glycerol 3-phosphate (14-methyl-pentadecanoyl, iso-C16) + CoA  (cytosol)
   Genes: g.1828.peg.74 and g.1828.peg.625

97. isohexadecanoyl-1-acylglycerol-3-phosphate O-acyltransferase, EC 2.3.1.51
   1-isohexadecanoyl-sn-glycerol 3-phosphate (14-methyl-pentadecanoyl, iso-C16) + fa6coa,Iso-C16:0 CoA Isohexadecanoyl-CoA → CoA + H+ + 1,2-diisohexadecanoyl-sn-glycerol 3-phosphate (14-methyl-pentadecanoyl, iso-C16)  (cytosol)
   Genes: g.1828.peg.367

98. isohexadecanoyl-phosphatidate cytidylyltransferase, EC 2.7.7.41
   CTP + H+ + 1,2-diisohexadecanoyl-sn-glycerol 3-phosphate (14-methyl-pentadecanoyl, iso-C16) → CDP-1,2-diisohexadecanoylglycerol (14-methyl-pentadecanoyl, iso-C16) + Diphosphate  (cytosol)
   Genes: g.1828.peg.153

99. isohexadecanoyl-CDPdiacylglycerolsn-glycerol-3-phosphate 3-phosphatidyltransferase, EC 2.7.8.5
   CDP-1,2-diisohexadecanoylglycerol (14-methyl-pentadecanoyl, iso-C16) + Glycerol 3-phosphate → CMP + H+ + Phosphatidylglycerophosphate (14-methylpentadecanoyl, iso-C16)  (cytosol)
   Genes: g.1828.peg.195 or g.1828.peg.2420

100. isohexadecanoyl-Phosphatidylglycerophosphate phosphohydrolase, EC 3.1.3.27
   H2O + Phosphatidylglycerophosphate (14-methylpentadecanoyl, iso-C16) → Phosphatidylglycerol (14-methylpentadecanoyl, iso-C16) + phosphate  (cytosol)
   Genes: g.1828.peg.228

101. isoheptadecanoyl-glycerol-3-phosphate O-acyltransferase, EC 2.3.1.15
   Glycerol 3-phosphate + fa11coa, Iso-C17:0 CoA Isoheptadecanoyl-CoA → 1-isoheptadecanoyl-sn-glycerol 3-phosphate (15-methyl-hexadecanoyl, iso-C17) + CoA  (cytosol)
   Genes: g.1828.peg.625 and g.1828.peg.74

102. isoheptadecanoyl-1-acylglycerol-3-phosphate O-acyltransferase, EC 2.3.1.51
   1-isoheptadecanoyl-sn-glycerol 3-phosphate (15-methyl-hexadecanoyl, iso-C17) + fa11coa, Iso-C17:0 CoA Isoheptadecanoyl-CoA → CoA + 1,2-diisoheptadecanoyl-sn-glycerol 3-phosphate (15-methyl-hexadecanoyl, iso-C17)  (cytosol)
   Genes: g.1828.peg.367

103. isoheptadecanoyl-phosphatidate cytidylyltransferase, EC 2.7.7.41
   CTP + H+ + 1,2-diisoheptadecanoyl-sn-glycerol 3-phosphate (15-methyl-hexadecanoyl, iso-C17) → CDP-1,2-diisoheptadecanoylglycerol (15-methyl-hexadecanoyl, iso-C17) + Diphosphate  (cytosol)
   Genes: g.1828.peg.153

104. isoheptadecanoyl-CDPdiacylglycerolsn-glycerol-3-phosphate 3-phosphatidyltransferase, EC 2.7.8.5
   CDP-1,2-diisoheptadecanoylglycerol (15-methyl-hexadecanoyl, iso-C17) + Glycerol 3-phosphate → CMP + H+ + Phosphatidylglycerophosphate (15-methyl-hexadecanoyl, iso-C17)  (cytosol)
   Genes: g.1828.peg.195 or g.1828.peg.2420

105. isoheptadecanoyl-Phosphatidylglycerophosphate phosphohydrolase, EC 3.1.3.27
   H2O + Phosphatidylglycerophosphate (15-methyl-hexadecanoyl, iso-C17) → Phosphatidylglycerol (15-methyl-hexadecanoyl, iso-C17) + phosphate  (cytosol)
   Genes: g.1828.peg.228

106. isoheptadecanoyl-CDPdiacylglycerol-serine O-phosphatidyltransferase, EC 2.7.8.8
   CDP-1,2-diisoheptadecanoylglycerol (15-methyl-hexadecanoyl, iso-C17) + L-serine → CMP + H+ + Phosphatidylserine (15-methyl-hexadecanoyl, iso-C17)  (cytosol)

107. isoheptadecanoyl-phosphatidylserine decarboxylase, EC 4.1.1.65
   H+ + Phosphatidylserine (15-methyl-hexadecanoyl, iso-C17) → CO2 + Phosphatidylethanolamine (15-methyl-hexadecanoyl, iso-C17)  (cytosol)

108. isoheptadecanoyl-phosphatidic acid phosphatase, EC 3.1.3.4
   H2O + 1,2-diisoheptadecanoyl-sn-glycerol 3-phosphate (15-methyl-hexadecanoyl, iso-C17) → 1,2-Diisoheptadecanoyl-sn-glycerol + phosphate  (cytosol)

109. isoheptadecanoyl-Diacylglycerol kinase, EC 2.7.1.107
   1,2-Diisoheptadecanoyl-sn-glycerol + ATP → ADP + H+ + 1,2-diisoheptadecanoyl-sn-glycerol 3-phosphate (15-methyl-hexadecanoyl, iso-C17)  (cytosol)
   Genes: g.1828.peg.922

110. glycerol-3-phosphate cytidylyltransferase, EC 2.7.7.39
   CTP + Glycerol 3-phosphate + H+ → CDPglycerol + Diphosphate  (cytosol)

111. Glycerol-3-Phosphate Dehydrogenase (NAD), EC 1.1.1.94
   Glycerol 3-phosphate + NAD+ ⇌ Dihydroxyacetone phosphate + H+ + NADH  (cytosol)
   Genes: g.1828.peg.847 or g.1828.peg.847

112. Alkaline Phosphatase, EC 3.1.3.1
   Dihydroxyacetone phosphate + H2O → glycerone + phosphate  (cytosol)
   Genes: g.1828.peg.1178

113. glycerol-3-phosphate dehydrogenase (NADP), EC 1.1.1.94
   Glycerol 3-phosphate + NADP+ → Dihydroxyacetone phosphate + H+ + NADPH  (cytosol)
   Genes: g.1828.peg.847 or g.1828.peg.847

114. glycerol 3 phosphate dehydrogenase FAD irreversible
   FAD + Glycerol 3-phosphate → Dihydroxyacetone phosphate + FADH2  (cytosol)
   Genes: g.1828.peg.1465

115. diacylglycerol kinase (n-C12:0), EC 2.7.1.107
   1,2-Diacyl-sn-glycerol (didodecanoyl, n-C12:0) + ATP → ADP + H+ + 1,2-didodecanoyl-sn-glycerol 3-phosphate  (cytosol)
   Genes: g.1828.peg.922

116. diacylglycerol kinase (n-C14:0), EC 2.7.1.107
   1,2-Diacyl-sn-glycerol (ditetradecanoyl, n-C14:0) + ATP → ADP + H+ + 1,2-ditetradecanoyl-sn-glycerol 3-phosphate  (cytosol)
   Genes: g.1828.peg.922

117. diacylglycerol kinase (n-C14:1), EC 2.7.1.107
   1,2-Diacyl-sn-glycerol (ditetradec-7-enoyl, n-C14:1) + ATP → ADP + H+ + 1,2-ditetradec-7-enoyl-sn-glycerol 3-phosphate  (cytosol)
   Genes: g.1828.peg.922

118. diacylglycerol kinase (n-C16:0), EC 2.7.1.107
   1,2-Diacyl-sn-glycerol (dihexadecanoyl, n-C16:0) + ATP → ADP + H+ + 1,2-dihexadecanoyl-sn-glycerol 3-phosphate  (cytosol)
   Genes: g.1828.peg.922

119. diacylglycerol kinase (n-C16:1), EC 2.7.1.107
   1,2-Diacyl-sn-glycerol (dihexadec-9-enoyl, n-C16:1) + ATP → ADP + H+ + 1,2-dihexadec-9-enoyl-sn-glycerol 3-phosphate  (cytosol)
   Genes: g.1828.peg.922

120. diacylglycerol kinase (n-C18:0), EC 2.7.1.107
   1,2-Diacyl-sn-glycerol (dioctadecanoyl, n-C18:0) + ATP → ADP + H+ + 1,2-dioctadecanoyl-sn-glycerol 3-phosphate  (cytosol)
   Genes: g.1828.peg.922

121. diacylglycerol kinase (n-C18:1), EC 2.7.1.107
   1,2-Diacyl-sn-glycerol (dioctadec-11-enoyl, n-C18:1) + ATP → ADP + H+ + 1,2-dioctadec-11-enoyl-sn-glycerol 3-phosphate  (cytosol)
   Genes: g.1828.peg.922

122. anteisopentadecanoyl-Diacylglycerol kinase, EC 2.7.1.107
   1,2-Dianteisopentadecanoyl-sn-glycerol + ATP → ADP + H+ + 1,2-dianteisopentadecanoyl-sn-glycerol 3-phosphate (12-methyl-tetradecanoyl, anteiso-C15)  (cytosol)
   Genes: g.1828.peg.922

123. isohexadecanoyl-Diacylglycerol kinase, EC 2.7.1.107
   1,2-Diisohexadecanoyl-sn-glycerol + ATP → ADP + H+ + 1,2-diisohexadecanoyl-sn-glycerol 3-phosphate (14-methyl-pentadecanoyl, iso-C16)  (cytosol)
   Genes: g.1828.peg.922

124. isopentadecanoyl-Diacylglycerol kinase, EC 2.7.1.107
   1,2-Diisopentadecanoyl-sn-glycerol + ATP → ADP + H+ + 1,2-diisopentadecanoyl-sn-glycerol 3-phosphate (13-methyl-tetradecanoyl, iso-C15)  (cytosol)
   Genes: g.1828.peg.922

125. isotetradecanoyl-Diacylglycerol kinase, EC 2.7.1.107
   1,2-Diisotetradecanoyl-sn-glycerol + ATP → ADP + H+ + 1,2-diisotetradecanoyl-sn-glycerol 3-phosphate (12-methyl-tridecanoyl, iso-C14)  (cytosol)
   Genes: g.1828.peg.922

126. Lysophospholipase L1 (2-acylglycerophosphoethanolamine, n-C12:0), EC 3.1.1.5
   1-Acyl-sn-glycero-3-phosphoethanolamine (n-C12:0) + H2O → laurate + sn-Glycero-3-phosphoethanolamine + H+  (cytosol)
   Genes: g.1828.peg.1897

127. Lysophospholipase L1 (2-acylglycerophosphoethanolamine, n-C14:0), EC 3.1.1.5
   1-Acyl-sn-glycero-3-phosphoethanolamine (n-C14:0) + H2O → sn-Glycero-3-phosphoethanolamine + H+ + tetradecanoate (n-C14:0)  (cytosol)
   Genes: g.1828.peg.1897

128. Lysophospholipase L1 (2-acylglycerophosphoethanolamine, n-C14:1), EC 3.1.1.5
   1-Acyl-sn-glycero-3-phosphoethanolamine (n-C14:1) + H2O → sn-Glycero-3-phosphoethanolamine + H+ + tetradecenoate (n-C14:1)  (cytosol)
   Genes: g.1828.peg.1897

129. Lysophospholipase L1 (2-acylglycerophosphoethanolamine, n-C16:0), EC 3.1.1.5
   1-Acyl-sn-glycero-3-phosphoethanolamine (n-C16:0) + H2O → sn-Glycero-3-phosphoethanolamine + H+ + Hexadecanoate (n-C16:0)  (cytosol)
   Genes: g.1828.peg.1897

130. Lysophospholipase L1 (2-acylglycerophosphoethanolamine, n-C16:1), EC 3.1.1.5
   1-Acyl-sn-glycero-3-phosphoethanolamine (n-C16:1) + H2O → sn-Glycero-3-phosphoethanolamine + H+ + Hexadecenoate (n-C16:1)  (cytosol)
   Genes: g.1828.peg.1897

131. Lysophospholipase L1 (2-acylglycerophosphoethanolamine, n-C18:0), EC 3.1.1.5
   1-Acyl-sn-glycero-3-phosphoethanolamine (n-C18:0) + H2O → sn-Glycero-3-phosphoethanolamine + H+ + octadecanoate (n-C18:0)  (cytosol)
   Genes: g.1828.peg.1897

132. Lysophospholipase L1 (2-acylglycerophosphoethanolamine, n-C18:1), EC 3.1.1.5
   1-Acyl-sn-glycero-3-phosphoethanolamine (n-C18:1) + H2O → sn-Glycero-3-phosphoethanolamine + H+ + octadecenoate (n-C18:1)  (cytosol)
   Genes: g.1828.peg.1897

133. Lysophospholipase L1 (2-acylglycerophosphoglycerol, n-C12:0), EC 3.1.1.5
   1-Acyl-sn-glycero-3-phosphoglycerol (n-C12:0) + H2O → laurate + Glycerophosphoglycerol + H+  (cytosol)
   Genes: g.1828.peg.1897

134. Lysophospholipase L1 (2-acylglycerophosphoglycerol, n-C14:0), EC 3.1.1.5
   1-Acyl-sn-glycero-3-phosphoglycerol (n-C14:0) + H2O → Glycerophosphoglycerol + H+ + tetradecanoate (n-C14:0)  (cytosol)
   Genes: g.1828.peg.1897

135. Lysophospholipase L1 (2-acylglycerophosphoglycerol, n-C14:1), EC 3.1.1.5
   1-Acyl-sn-glycero-3-phosphoglycerol (n-C14:1) + H2O → Glycerophosphoglycerol + H+ + tetradecenoate (n-C14:1)  (cytosol)
   Genes: g.1828.peg.1897

136. Lysophospholipase L1 (2-acylglycerophosphoglycerol, n-C16:0), EC 3.1.1.5
   1-Acyl-sn-glycero-3-phosphoglycerol (n-C16:0) + H2O → Glycerophosphoglycerol + H+ + Hexadecanoate (n-C16:0)  (cytosol)
   Genes: g.1828.peg.1897

137. Lysophospholipase L1 (2-acylglycerophosphoglycerol, n-C16:1), EC 3.1.1.5
   1-Acyl-sn-glycero-3-phosphoglycerol (n-C16:1) + H2O → Glycerophosphoglycerol + H+ + Hexadecenoate (n-C16:1)  (cytosol)
   Genes: g.1828.peg.1897

138. Lysophospholipase L1 (2-acylglycerophosphoglycerol, n-C18:0), EC 3.1.1.5
   1-Acyl-sn-glycero-3-phosphoglycerol (n-C18:0) + H2O → Glycerophosphoglycerol + H+ + octadecanoate (n-C18:0)  (cytosol)
   Genes: g.1828.peg.1897

139. Lysophospholipase L1 (2-acylglycerophosphoglycerol, n-C18:1), EC 3.1.1.5
   1-Acyl-sn-glycero-3-phosphoglycerol (n-C18:1) + H2O → Glycerophosphoglycerol + H+ + octadecenoate (n-C18:1)  (cytosol)
   Genes: g.1828.peg.1897

140. Lysophospholipase L2 (2-acylglycerophosphotidate, n-C12:0), EC 3.1.1.5
   2-dodecanoyl-sn-glycerol 3-phosphate + H2O → laurate + Glycerol 3-phosphate + 2 H+  (cytosol)
   Genes: g.1828.peg.1897

141. Lysophospholipase L2 (2-acylglycerophosphotidate, n-C14:0), EC 3.1.1.5
   2-tetradecanoyl-sn-glycerol 3-phosphate + H2O → Glycerol 3-phosphate + 2 H+ + tetradecanoate (n-C14:0)  (cytosol)
   Genes: g.1828.peg.1897

142. Lysophospholipase L2 (2-acylglycerophosphotidate, n-C14:1), EC 3.1.1.5
   2-tetradec-7-enoyl-sn-glycerol 3-phosphate + H2O → Glycerol 3-phosphate + 2 H+ + tetradecenoate (n-C14:1)  (cytosol)
   Genes: g.1828.peg.1897

143. Lysophospholipase L2 (2-acylglycerophosphotidate, n-C16:0), EC 3.1.1.5
   2-hexadecanoyl-sn-glycerol 3-phosphate + H2O → Glycerol 3-phosphate + 2 H+ + Hexadecanoate (n-C16:0)  (cytosol)
   Genes: g.1828.peg.1897

144. Lysophospholipase L2 (2-acylglycerophosphotidate, n-C16:1), EC 3.1.1.5
   2-hexadec-9-enoyl-sn-glycerol 3-phosphate + H2O → Glycerol 3-phosphate + 2 H+ + Hexadecenoate (n-C16:1)  (cytosol)
   Genes: g.1828.peg.1897

145. Lysophospholipase L2 (2-acylglycerophosphotidate, n-C18:0), EC 3.1.1.5
   2-octadecanoyl-sn-glycerol 3-phosphate + H2O → Glycerol 3-phosphate + 2 H+ + octadecanoate (n-C18:0)  (cytosol)
   Genes: g.1828.peg.1897

146. Lysophospholipase L2 (2-acylglycerophosphotidate, n-C18:1), EC 3.1.1.5
   2-octadec-11-enoyl-sn-glycerol 3-phosphate + H2O → Glycerol 3-phosphate + 2 H+ + octadecenoate (n-C18:1)  (cytosol)
   Genes: g.1828.peg.1897

147. Lysophospholipase L2 (2-acylglycerophosphoethanolamine, n-C12:0), EC 3.1.1.5
   2-Acyl-sn-glycero-3-phosphoethanolamine (n-C12:0) + H2O → laurate + sn-Glycero-3-phosphoethanolamine + H+  (cytosol)
   Genes: g.1828.peg.1897

148. Lysophospholipase L2 (2-acylglycerophosphoethanolamine, n-C14:0), EC 3.1.1.5
   2-Acyl-sn-glycero-3-phosphoethanolamine (n-C14:0) + H2O → sn-Glycero-3-phosphoethanolamine + H+ + tetradecanoate (n-C14:0)  (cytosol)
   Genes: g.1828.peg.1897

149. Lysophospholipase L2 (2-acylglycerophosphoethanolamine, n-C14:1), EC 3.1.1.5
   2-Acyl-sn-glycero-3-phosphoethanolamine (n-C14:1) + H2O → sn-Glycero-3-phosphoethanolamine + H+ + tetradecenoate (n-C14:1)  (cytosol)
   Genes: g.1828.peg.1897

150. Lysophospholipase L2 (2-acylglycerophosphoethanolamine, n-C16:0), EC 3.1.1.5
   2-Acyl-sn-glycero-3-phosphoethanolamine (n-C16:0) + H2O → sn-Glycero-3-phosphoethanolamine + H+ + Hexadecanoate (n-C16:0)  (cytosol)
   Genes: g.1828.peg.1897

151. Lysophospholipase L2 (2-acylglycerophosphoethanolamine, n-C16:1), EC 3.1.1.5
   2-Acyl-sn-glycero-3-phosphoethanolamine (n-C16:1) + H2O → sn-Glycero-3-phosphoethanolamine + H+ + Hexadecenoate (n-C16:1)  (cytosol)
   Genes: g.1828.peg.1897

152. Lysophospholipase L2 (2-acylglycerophosphoethanolamine, n-C18:0), EC 3.1.1.5
   2-Acyl-sn-glycero-3-phosphoethanolamine (n-C18:0) + H2O → sn-Glycero-3-phosphoethanolamine + H+ + octadecanoate (n-C18:0)  (cytosol)
   Genes: g.1828.peg.1897

153. Lysophospholipase L2 (2-acylglycerophosphoethanolamine, n-C18:1), EC 3.1.1.5
   2-Acyl-sn-glycero-3-phosphoethanolamine (n-C18:1) + H2O → sn-Glycero-3-phosphoethanolamine + H+ + octadecenoate (n-C18:1)  (cytosol)
   Genes: g.1828.peg.1897

154. Lysophospholipase L2 (2-acylglycerophosphoglycerol, n-C12:0), EC 3.1.1.5
   2-Acyl-sn-glycero-3-phosphoglycerol (n-C12:0) + H2O → laurate + Glycerophosphoglycerol + H+  (cytosol)
   Genes: g.1828.peg.1897

155. Lysophospholipase L2 (2-acylglycerophosphoglycerol, n-C14:0), EC 3.1.1.5
   2-Acyl-sn-glycero-3-phosphoglycerol (n-C14:0) + H2O → Glycerophosphoglycerol + H+ + tetradecanoate (n-C14:0)  (cytosol)
   Genes: g.1828.peg.1897

156. Lysophospholipase L2 (2-acylglycerophosphoglycerol, n-C14:1), EC 3.1.1.5
   2-Acyl-sn-glycero-3-phosphoglycerol (n-C14:1) + H2O → Glycerophosphoglycerol + H+ + tetradecenoate (n-C14:1)  (cytosol)
   Genes: g.1828.peg.1897

157. Lysophospholipase L2 (2-acylglycerophosphoglycerol, n-C16:0), EC 3.1.1.5
   2-Acyl-sn-glycero-3-phosphoglycerol (n-C16:0) + H2O → Glycerophosphoglycerol + H+ + Hexadecanoate (n-C16:0)  (cytosol)
   Genes: g.1828.peg.1897

158. Lysophospholipase L2 (2-acylglycerophosphoglycerol, n-C16:1), EC 3.1.1.5
   2-Acyl-sn-glycero-3-phosphoglycerol (n-C16:1) + H2O → Glycerophosphoglycerol + H+ + Hexadecenoate (n-C16:1)  (cytosol)
   Genes: g.1828.peg.1897

159. Lysophospholipase L2 (2-acylglycerophosphoglycerol, n-C18:0), EC 3.1.1.5
   2-Acyl-sn-glycero-3-phosphoglycerol (n-C18:0) + H2O → Glycerophosphoglycerol + H+ + octadecanoate (n-C18:0)  (cytosol)
   Genes: g.1828.peg.1897

160. Lysophospholipase L2 (2-acylglycerophosphoglycerol, n-C18:1), EC 3.1.1.5
   2-Acyl-sn-glycero-3-phosphoglycerol (n-C18:1) + H2O → Glycerophosphoglycerol + H+ + octadecenoate (n-C18:1)  (cytosol)
   Genes: g.1828.peg.1897

161. Phosphoethanolamine Cytidyltransferase, EC 2.7.7.14
   CTP + O-phosphonatoethanaminium(1-) + H+ → CDP-ethanolamine(1-) + Diphosphate  (cytosol)
   Genes: g.1828.peg.706